A KEGG organism pathway
Organism: Hyphomonas neptunium (Prokaryotes > Bacteria > Alphaproteobacteria > Hyphomonas)
Genes are placed on KEGG's reference pathway by orthology. The organism may not use every step.

Reaction sequence 1
1. Phosphoenolpyruvate + D-Erythrose 4-phosphate => 2-Dehydro-3-deoxy-D-arabino-heptonate 7-phosphate. Phosphoenolpyruvate + D-Erythrose 4-phosphate + H2O <=> 2-Dehydro-3-deoxy-D-arabino-heptonate 7-phosphate + Orthophosphate (R01826, EC 2.5.1.54). Catalysed by 3-deoxy-7-phosphoheptulonate synthase: HNE_0709.
2. 2-Dehydro-3-deoxy-D-arabino-heptonate 7-phosphate => 3-Dehydroquinate. 2-Dehydro-3-deoxy-D-arabino-heptonate 7-phosphate <=> 3-Dehydroquinate + Orthophosphate (R03083, EC 4.2.3.4). Catalysed by 3-dehydroquinate synthase: aroB (HNE_0082).
3. 3-Dehydroquinate <=> 3-Dehydroshikimate. 3-Dehydroquinate <=> 3-Dehydroshikimate + H2O (R03084, EC 4.2.1.10). Catalysed by 3-dehydroquinate dehydratase II: aroQ (HNE_2248).
4. 3-Dehydroshikimate <=> Shikimate. Shikimate + NADP+ <=> 3-Dehydroshikimate + NADPH + H+ (R02413, EC 1.1.1.25). Catalysed by shikimate dehydrogenase: aroE (HNE_0003).
5. Shikimate => Shikimate 3-phosphate. ATP + Shikimate <=> ADP + Shikimate 3-phosphate (R02412, EC 2.7.1.71). Catalysed by shikimate kinase: aroK (HNE_0081).
6. Shikimate 3-phosphate <=> 5-O-(1-Carboxyvinyl)-3-phosphoshikimate. Phosphoenolpyruvate + Shikimate 3-phosphate <=> Orthophosphate + 5-O-(1-Carboxyvinyl)-3-phosphoshikimate (R03460, EC 2.5.1.19). Catalysed by 3-phosphoshikimate 1-carboxyvinyltransferase: aroA (HNE_0195).
7. 5-O-(1-Carboxyvinyl)-3-phosphoshikimate => Chorismate. 5-O-(1-Carboxyvinyl)-3-phosphoshikimate <=> Chorismate + Orthophosphate (R01714, EC 4.2.3.5). Catalysed by chorismate synthase: aroC (HNE_0823).

Reaction sequence 2
1. Chorismate => Anthranilate. Chorismate + Ammonia <=> Anthranilate + Pyruvate + H2O (R00985, EC 4.1.3.27). Catalysed by anthranilate synthase component I: trpE (HNE_1790); anthranilate synthase component II: trpG (HNE_1789). Alternatively: Chorismate + L-Glutamine <=> Anthranilate + Pyruvate + L-Glutamate (R00986, EC 4.1.3.27). Catalysed by anthranilate synthase component I: trpE; anthranilate synthase component II: trpG.
2. Anthranilate <=> N-(5-Phospho-D-ribosyl)anthranilate. N-(5-Phospho-D-ribosyl)anthranilate + Diphosphate <=> Anthranilate + 5-Phospho-alpha-D-ribose 1-diphosphate (R01073, EC 2.4.2.18). Catalysed by anthranilate phosphoribosyltransferase: trpD (HNE_1788).
3. N-(5-Phospho-D-ribosyl)anthranilate <=> 1-(2-Carboxyphenylamino)-1-deoxy-D-ribulose 5-phosphate (R03509, EC 5.3.1.24). Catalysed by phosphoribosylanthranilate isomerase: trpF (HNE_3477).
4. 1-(2-Carboxyphenylamino)-1-deoxy-D-ribulose 5-phosphate <=> Indoleglycerol phosphate. 1-(2-Carboxyphenylamino)-1-deoxy-D-ribulose 5-phosphate <=> Indoleglycerol phosphate + CO2 + H2O (R03508, EC 4.1.1.48). Catalysed by indole-3-glycerol phosphate synthase: trpC (HNE_1787).
5. Indoleglycerol phosphate <=> L-Tryptophan. L-Serine + Indoleglycerol phosphate <=> L-Tryptophan + D-Glyceraldehyde 3-phosphate + H2O (R02722, EC 4.2.1.20). Catalysed by tryptophan synthase alpha chain: trpA (HNE_3474); tryptophan synthase beta chain: trpB (HNE_3476).

Reaction sequence 3
1. Chorismate <=> Prephenate (R01715, EC 5.4.99.5). Catalysed by chorismate mutase: HNE_0037.
2. Prephenate => Phenylpyruvate. Prephenate <=> Phenylpyruvate + H2O + CO2 (R01373, EC 4.2.1.51). Catalysed by prephenate dehydratase: HNE_0659.
3. Phenylpyruvate <=> L-Phenylalanine. L-Phenylalanine + 2-Oxoglutarate <=> Phenylpyruvate + L-Glutamate (R00694, EC 2.6.1.1, 2.6.1.9). Catalysed by aspartate aminotransferase: aatA (HNE_2968); aspartate aminotransferase: HNE_0652; histidinol-phosphate aminotransferase: HNE_0095, hisC (HNE_1125), HNE_2357.

Further reactions
- Prephenate <=> 3-(4-Hydroxyphenyl)pyruvate. Prephenate + NAD+ <=> 3-(4-Hydroxyphenyl)pyruvate + CO2 + NADH + H+ (R01728, EC 1.3.1.12). Catalysed by cyclohexadieny/prephenate dehydrogenase: HNE_3400.
- 3-(4-Hydroxyphenyl)pyruvate <=> L-Tyrosine. L-Tyrosine + 2-Oxoglutarate <=> 3-(4-Hydroxyphenyl)pyruvate + L-Glutamate (R00734, EC 2.6.1.1, 2.6.1.9). Catalysed by aspartate aminotransferase: aatA; aspartate aminotransferase: HNE_0652; histidinol-phosphate aminotransferase: HNE_0095, hisC, HNE_2357.
- L-Arogenate => L-Tyrosine. L-Arogenate + NAD+ <=> L-Tyrosine + CO2 + NADH + H+ (R00732, EC 1.3.1.43). Catalysed by cyclohexadieny/prephenate dehydrogenase: HNE_3400.
- L-Arogenate => L-Phenylalanine. L-Arogenate <=> L-Phenylalanine + H2O + CO2 (R00691, EC 4.2.1.51). Catalysed by prephenate dehydratase: HNE_0659.
- Indoleglycerol phosphate <=> Indole. Indoleglycerol phosphate <=> Indole + D-Glyceraldehyde 3-phosphate (R02340, EC 4.2.1.20). Catalysed by tryptophan synthase alpha chain: trpA; tryptophan synthase beta chain: trpB.
- Indole => L-Tryptophan. L-Serine + Indole <=> L-Tryptophan + H2O (R00674, EC 4.2.1.20). Catalysed by tryptophan synthase alpha chain: trpA; tryptophan synthase beta chain: trpB.
- L-Phenylalanine => L-Tyrosine. Tetrahydrobiopterin + L-Phenylalanine + Oxygen <=> Dihydrobiopterin + L-Tyrosine + H2O (R01795, EC 1.14.16.1). Catalysed by phenylalanine-4-hydroxylase: phhA (HNE_1395).

Name of this pathway: Phenylalanine, tyrosine and tryptophan biosynthesis - Hyphomonas neptunium
KEGG pathway hne00400
Class: Metabolism > Amino acid metabolism

Modules complete in this genome
- Shikimate pathway, phosphoenolpyruvate + erythrose-4P => chorismate (M00022)
- Tryptophan biosynthesis, chorismate => tryptophan (M00023)
